Pathway: IgSF CAM signaling - Uncinocarpus reesii
KEGG pathway ure04517
Organism: Uncinocarpus reesii (Eukaryotes > Fungi > Ascomycetes > Eurotiomycetes)
The steps and any description are KEGG's general ones. This genome's genes are matched to them by orthology.

Interactions and regulation (reference wiring, genes placed by orthology)
Key: -> activation, -| inhibition, => induced expression, =| repressed expression, --- binding, -+- dissociation, ..> indirect effect, -/- lost interaction, ... state change.
UREG_01166 [PAK1] -> UREG_00754 [CDC42]; UREG_00468 [RAC1]
UREG_00170 [ARF6] -> UREG_00468 [RAC1]
UREG_04519 [WASL] -> UREG_04486 [ARPC4] group (UREG_04486 [ARPC4], UREG_04011 [ARPC3], UREG_07839 [ARPC1A_B], UREG_05207 [ACTR3], UREG_04451 [ACTR2], UREG_06771 [ARPC2]) (indirect effect)
UREG_05250 [PRKCA] -> UREG_04432 [P38]; UREG_05430 [ERK] (indirect effect)

Genes
UREG_01340: tubulin alpha-1 chain [K07374]
UREG_04085: tubulin alpha chain [K07374]
UREG_05920: tubulin beta chain [K07375]
UREG_06638: dynein light chain [K10418]
UREG_01930: protein rho5 [K04513]
UREG_01166: serine/threonine-protein kinase PAK 3 [K04409; EC 2.7.11.1]
UREG_00754: cell division control protein 42 [K04393]
UREG_00468: cell division control protein 42 [K04392]
UREG_03139: protein kinase gsk3 [K03083; EC 2.7.11.26]
UREG_04519: hypothetical protein [K23612]
UREG_03702: myosin-11 (Myosin heavy chain [K10352]
UREG_00170: ADP-ribosylation factor 6 [K07941]
UREG_04451: actin [K17260]
UREG_05207: actin [K18584]
UREG_07839: similar to Arp2/3 complex chain sop2 [K05757]
UREG_06771: ARP2/3 complex 34 kDa subunit [K05758]
UREG_04011: ARP2/3 complex 21 kDa subunit [K05756]
UREG_04486: ARP2/3 complex 20 kDa subunit [K05755]
UREG_05250: protein kinase C [K02677; EC 2.7.11.13]
UREG_04432: mitogen-activated protein kinase sty1 [K04441; EC 2.7.11.24]
UREG_05430: mitogen-activated protein kinase [K04371; EC 2.7.11.24]
UREG_07252: 3-phosphoinositide-dependent protein kinase 1 [K06276; EC 2.7.11.1]
UREG_03736: krev-1 protein [K07836]
